7-cyano-7-deazaguanine biosynthesis in Oleiharenicola lentus

Class: Purine metabolism. Proteins placed by automatic annotation (unreviewed entries).

Member: 6-carboxytetrahydropterin synthase (EC 4.1.2.50). Genes: ESB00_03830 (A0A4Q1C868), ESB00_04355 (A0A4Q1C8G4)
  7,8-dihydroneopterin 3'-triphosphate + H2O = 6-carboxy-5,6,7,8-tetrahydropterin + triphosphate + acetaldehyde + 2 H(+) [RHEA:27966]
Member: 7-carboxy-7-deazaguanine synthase (EC 4.3.99.3). Genes: queE (ESB00_00130, A0A4V1M668)
  6-carboxy-5,6,7,8-tetrahydropterin + H(+) = 7-carboxy-7-carbaguanine + NH4(+) [RHEA:27974]
Member: 7-cyano-7-deazaguanine synthase (EC 6.3.4.20). Genes: queC (ESB00_00135, A0A4Q1C6E6)
  7-carboxy-7-carbaguanine + NH4(+) + 2 ATP = 7-cyano-7-carbaguanine + 2 AMP + 2 diphosphate + 2 H(+) [RHEA:27982]
